One subsystem of EMBL GEMs Nocardiopsis baichengensis YIM 90130, a genome-scale metabolic model of Nocardiopsis baichengensis YIM 90130: 16 reactions and 19 genes.
The model file names no subsystems; reactions are grouped by the subsystem or pathway that their identifiers have in BiGG, VMH, KEGG or MetaCyc, so a group may be only a fragment of its pathway.

- Allantoate + H2O ⇌ (-)-Ureidoglycolate + Urea in the cytosol. Allantoate amidinohydrolase  reversible (EC 3.5.3.4), encoded by WP_017557160.1 or WP_017559678.1.
- ATP + Alpha-D-Ribose 5-phosphate ⇌ AMP + H+ + 5-Phospho-alpha-D-ribose 1-diphosphate in the cytosol. Phosphoribosylpyrophosphate synthetase (EC 2.7.6.1), encoded by WP_026124466.1.
- ATP + 5-Phospho-alpha-D-ribose 1-diphosphate → Diphosphate + 1-(5-Phosphoribosyl)-ATP in the cytosol. ATP phosphoribosyltransferase (EC 2.4.2.17), encoded by WP_017539720.1.
- H2O + 1-(5-Phosphoribosyl)-ATP → H+ + Diphosphate + 1-(5-Phosphoribosyl)-AMP in the cytosol. Phosphoribosyl-ATP pyrophosphatase (EC 3.6.1.31), encoded by WP_017539721.1.
- H2O + 1-(5-Phosphoribosyl)-AMP → 1-(5-Phosphoribosyl)-5-[(5-phosphoribosylamino)methylideneamino]imidazole-4-carboxamide in the cytosol. Phosphoribosyl-AMP cyclohydrolase (EC 3.5.4.19), encoded by WP_017540485.1.
- 1-(5-Phosphoribosyl)-5-[(5-phosphoribosylamino)methylideneamino]imidazole-4-carboxamide ⇌ 5-[(5-phospho-1-deoxyribulos-1-ylamino)methylideneamino]-1-(5-phosphoribosyl)imidazole-4-carboxamide in the cytosol. 1-(5-phosphoribosyl)-5-[(5-phosphoribosylamino)methylideneamino)imidazole-4-carboxamide isomerase (EC 5.3.1.16), encoded by WP_017557878.1.
- L-Glutamine + 5-[(5-phospho-1-deoxyribulos-1-ylamino)methylideneamino]-1-(5-phosphoribosyl)imidazole-4-carboxamide → 5-Amino-1-(5-Phospho-D-ribosyl)imidazole-4-carboxamide + D-erythro-1-(Imidazol-4-yl)glycerol 3-phosphate + L-Glutamate + H+ in the cytosol. Imidazole-glycerol-3-phosphate synthase (EC 4.1.3.-), encoded by WP_017557879.1.
- D-erythro-1-(Imidazol-4-yl)glycerol 3-phosphate → H2O + 3-(Imidazol-4-yl)-2-oxopropyl phosphate in the cytosol. Imidazoleglycerol-phosphate dehydratase (EC 4.2.1.19), encoded by WP_017557875.1.
- L-Glutamate + 3-(Imidazol-4-yl)-2-oxopropyl phosphate → 2-Oxoglutarate + L-Histidinol phosphate in the cytosol. Histidinol-phosphate transaminase (EC 2.6.1.9), encoded by WP_017557874.1 or WP_017559290.1 or WP_017559603.1.
- H2O + L-Histidinol phosphate → L-Histidinol + Phosphate in the cytosol. Histidinol-phosphatase (EC 3.1.3.15), encoded by WP_017556046.1.
- H2O + L-Histidinol + 2 NAD+ → 3 H+ + L-Histidine + 2 NADH in the cytosol. Histidinol dehydrogenase (EC 1.1.1.23), encoded by WP_017557873.1.
- L-Histidine → Ammonium + Urocanate in the cytosol. Histidase r (EC 4.3.1.3), encoded by WP_017559676.1.
- H2O + Urocanate → 4-Imidazolone-5-propanoate in the cytosol. Urocanase (EC 4.2.1.49), encoded by WP_017559677.1.
- H2O + 4-Imidazolone-5-propanoate → H+ + N-Formimidoyl-L-glutamate in the cytosol. Imidazolonepropionase (EC 3.5.2.7), encoded by WP_017536711.1 or WP_017559680.1.
- 2 H+ + H2O + N-Formimidoyl-L-glutamate → Ammonia + N-Formyl-L-glutamate in the cytosol. FORGLUIH (EC 3.5.3.13), encoded by WP_017559679.1.
- H2O + N-Formyl-L-glutamate → Formate + L-Glutamate + 2 H+ in the cytosol. N-Formyl-L-glutamate amidohydrolase (EC 3.5.1.68), no gene assigned.

Subsystem: Histidine metabolism